Reactions with no subsystem in Penicillium oxalicum (part 4 of 5)
Subsystem of Poxalicum (Penicillium-GEMs), a genome-scale metabolic model of Penicillium oxalicum. It holds 1131 reactions and 768 genes.

665. alpha-amylase
   H2O + a glycogen => alpha-D-glucopyranose (ALPHA-GLUCOSE_CCO-CYTOSOL)
   Genes: 4664

666. ATP:alpha-D-glucose 6-phosphotransferase
   ATP (ATP_CCO-CYTOSOL) + alpha-D-glucopyranose (ALPHA-GLUCOSE_CCO-CYTOSOL) => ADP (ADP_CCO-CYTOSOL) + alpha-D-glucose 6-phosphate
   Genes: 3577 or 3578

667. 1D-myo-inositol-3-phosphate lyase (isomerizing)
   alpha-D-glucose 6-phosphate => 1D-myo-inositol 3-monophosphate
   Genes: 3050

668. alpha-D-glucose 6-phosphate ketol-isomerase
   alpha-D-glucose 6-phosphate <=> beta-D-fructofuranose 6-phosphate
   Genes: 3721

669. beta-D-glucose 6-phosphate ketol-isomerase
   beta-D-fructofuranose 6-phosphate <=> beta-D-glucose 6-phosphate
   Genes: 3721

670. glucosamine-fructose-6-phosphate aminotransferase
   L-glutamine (GLN_CCO-CYTOSOL) + beta-D-fructofuranose 6-phosphate => L-glutamate (GLT_CCO-CYTOSOL) + alpha-D-glucosamine 6-phosphate
   Genes: 2478

671. D-mannose-6-phosphate aldose-ketose-isomerase
   beta-D-fructofuranose 6-phosphate <=> alpha-D-mannopyranose 6-phosphate
   Genes: 162

672. no name ENZRXN-22046
   alpha-D-mannopyranose 6-phosphate <=> beta-D-mannopyranose 6-phosphate
   Genes: 5501

673. D-mannose 6-phosphate 1,6-phosphomutase
   alpha-D-mannose 1-phosphate <=> alpha-D-mannopyranose 6-phosphate
   Genes: 2511

674. glucose-6-phosphate 1-dehydrogenase
   alpha-D-glucose 6-phosphate + NADP+ => NADPH + 6-phospho D-glucono-1,5-lactone
   Genes: 1914 or 1915

675. alpha-D-glucose 1-phosphate 1,6-phosphomutase
   alpha-D-glucopyranose 1-phosphate <=> alpha-D-glucose 6-phosphate
   Genes: 4799

676. alpha-D-glucose permease
   alpha-D-glucopyranose (ALPHA-GLUCOSE_CCO-EXTRACELLULAR) <=> alpha-D-glucopyranose (ALPHA-GLUCOSE_CCO-CYTOSOL)
   Genes: 876

677. no name PYRAZIN-ENZRXN
   pyrazinamide + H2O => ammonium (AMMONIUM_CCO-CYTOSOL) + pyrazine-2-carboxylate
   Genes: 5312

678. 5,10-methylenetetrahydrofolate:dUMP C-methyltransferase
   dUMP + a 5,10-methylene-tetrahydrofolate => 7,8-dihydrofolate monoglutamate + dTMP
   Genes: 5695

679. ATP:NAD+ 2apos-phosphotransferase
   ATP (ATP_CCO-CYTOSOL) + NAD+ => ADP (ADP_CCO-CYTOSOL) + NADP+
   Genes: 4618

680. no name ENZRXN-18175
   a RAD21 cohesin subunit + H2O => a peptide
   Genes: 9128

681. no name ENZRXN66-2528
   an amino acid + a 5-L-glutamyl-[peptide] <=> a 5-L-glutamyl-amino acid + a peptide
   Genes: 592

682. no name ENZRXN66-2309
   a dipetide with L-histidine at the C-terminal + H2O => L-histidine (HIS_CCO-CYTOSOL) + a standard alpha amino acid
   Genes: 1494

683. no name RXN-14438
   S-adenosyl-L-methionine + L-histidine (HIS_CCO-CYTOSOL) => Nalpha-methyl-L-histidine + H+ (PROTON_CCO-CYTOSOL) + S-adenosyl-L-homocysteine
   Genes: 7456

684. L-histidine permease
   L-histidine (HIS_CCO-EXTRACELLULAR) <=> L-histidine (HIS_CCO-CYTOSOL)
   Genes: 4413

685. L-histidine:tRNA(His) ligase (AMP-forming)
   ATP (ATP_CCO-CYTOSOL) + L-histidine (HIS_CCO-CYTOSOL) + transfer RNA => an L-histidyl-[tRNAhis] + diphosphate + AMP
   Genes: 8329

686. no name ENZRXN66-19860
   a RNA-DNA hybrid + H2O => a nucleoside 5'-monophosphate + DNA
   Genes: 2344

687. no name ENZRXN-22047
   alpha-D-galactose 6-phosphate <=> beta-D-galactose 6-phosphate
   Genes: 5501

688. no name RXN-14550
   adenine645 in 25S rRNA + S-adenosyl-L-methionine => S-adenosyl-L-homocysteine + N1-methyladenine645 in 25S rRNA + H+ (PROTON_CCO-CYTOSOL)
   Genes: 3113

689. (S)-lactate:ferricytochrome-c 2-oxidoreductase
   2 an oxidized c-type cytochrome + (S)-lactate => 2 a reduced c-type cytochrome + pyruvate
   Genes: 1319

690. no name _3.6.3.7-RXN
   Na+ (NA+_CCO-CYTOSOL) + H2O + ATP (ATP_CCO-CYTOSOL) => phosphate (Pi_CCO-CYTOSOL) + H+ (PROTON_CCO-CYTOSOL) + ADP (ADP_CCO-CYTOSOL) + Na+ (NA+_CCO-EXTRACELLULAR)
   Genes: 3482

691. no name ENZRXN0-6430
   H2O + dCMP => phosphate (Pi_CCO-PERI-BAC) + 2'-deoxycytidine
   Genes: 8019 or 8020

692. electron-transferring-flavoprotein dehydrogenase
   ubiquinone + FADH2 => FAD (FAD_CCO-MIT-LUM) + an ubiquinol
   Genes: 4681

693. ubiquinol oxidase (mitochondrial alternative oxidase (aox))
   0.5 O2 mitochondrial + an ubiquinol => ubiquinone + Water mitochondrion
   Genes: 8818

694. no name ENZRXN0-7730
   H2O + CMP => cytidine + phosphate (Pi_CCO-CYTOSOL)
   Genes: 8019 or 8020

695. no name _5.1.1.16-RXN
   a [protein]-L-serine <=> a [protein]-D-serine
   Genes: 2078

696. no name _3.6.3.9-RXN
   K+ (K+_CCO-EXTRACELLULAR) + Na+ (NA+_CCO-CYTOSOL) + H2O + ATP (ATP_CCO-CYTOSOL) => phosphate (Pi_CCO-CYTOSOL) + H+ (PROTON_CCO-CYTOSOL) + ADP (ADP_CCO-CYTOSOL) + K+ (K+_CCO-CYTOSOL) + Na+ (NA+_CCO-EXTRACELLULAR)
   Genes: 4169 or 4428

697. no name _3.2.1.75-RXN
   H2O + a 1,6-beta-D-glucan => a (1rarr6)-beta-linked oligosaccharide
   Genes: 1994

698. L-threonine:tRNA(Thr) ligase (AMP-forming)
   ATP (ATP_CCO-CYTOSOL) + transfer RNA + L-threonine (THR_CCO-CYTOSOL) => AMP + diphosphate + an L-threonyl-[tRNAthr]
   Genes: 8240

699. phosphatidylglycerol cholinephosphohydrolase
   an L-1-phosphatidyl-sn-glycerol + H2O => sn-glycerol 3-phosphate + a 1,2-diacyl-sn-glycerol
   Genes: 6316

700. no name ASPARAGHYDA-ENZRXN
   H2O + L-asparagine (ASN_CCO-PERI-BAC) => L-aspartate (L-ASPARTATE_CCO-PERI-BAC) + ammonium (AMMONIUM_CCO-PERI-BAC)
   Genes: 8878 or 8880

701. no name ENZRXN0-6363
   H2O + ATP (ATP_CCO-CYTOSOL) + L-aspartate (L-ASPARTATE_CCO-PERI-BAC) => ADP (ADP_CCO-CYTOSOL) + H+ (PROTON_CCO-CYTOSOL) + phosphate (Pi_CCO-CYTOSOL) + L-aspartate (L-ASPARTATE_CCO-CYTOSOL)
   Genes: 9813

702. L-aspartate permease
   L-aspartate (L-ASPARTATE_CCO-EXTRACELLULAR) <=> L-aspartate (L-ASPARTATE_CCO-CYTOSOL)
   Genes: 4413

703. L-aspartate:tRNA(Asp) ligase (AMP-forming)
   transfer RNA + L-aspartate (L-ASPARTATE_CCO-CYTOSOL) + ATP (ATP_CCO-CYTOSOL) => AMP + an L-aspartyl-[tRNAAsn] + diphosphate
   Genes: 5369

704. no name ENZRXN-10502
   sn-glycerol 3-phosphate + an electron-transfer quinone => an electron-transfer quinol + glycerone phosphate
   Genes: 6804

705. no name _3.4.14.4-RXN
   H2O + an oligopeptide => a dipeptide + a peptide
   Genes: 9023

706. no name ENZRXN66-2164
   a dipeptide + H2O => 2 a standard alpha amino acid
   Genes: 7923

707. no name _3.1.2.22-RXN
   H2O + a palmitoylated protein => palmitate + a protein
   Genes: 2042

708. no name _3.4.11.22-RXN
   a protein + H2O => a peptide + a standard alpha amino acid
   Genes: 9517

709. no name _3.4.25.1-RXN
   a protein + H2O => a peptide
   Genes: 2200 or 3111 or 8751 or 8801 or 9895

710. no name _3.4.23.1-RXN
   a protein + H2O => a peptide
   Genes: 3602

711. no name _3.4.23.3-RXN
   a protein + H2O => a peptide
   Genes: 3602

712. no name _3.4.24.11-RXN
   a protein + H2O => a peptide
   Genes: 4818

713. no name ENZRXN0-4263
   H2O + a protein => a peptide
   Genes: 3147 or 7489

714. no name _3.4.21.61-RXN
   H2O + a protein => a peptide
   Genes: 8326

715. no name _3.4.23.18-RXN
   H2O + a protein => a peptide
   Genes: 7315 or 7897

716. no name _3.4.24.49-RXN
   a protein + H2O => a peptide
   Genes: 8395

717. no name _3.4.24.15-RXN
   H2O + a protein => a peptide
   Genes: 2190

718. no name _3.4.23.25-RXN
   H2O + a protein => a peptide
   Genes: 4749

719. no name _3.4.23.19-RXN
   a protein + H2O => a peptide
   Genes: 7903

720. no name _3.4.21.63-RXN
   a protein + H2O => a peptide
   Genes: 9363

721. no name _3.4.24.73-RXN
   H2O + a protein => a peptide
   Genes: 8395

722. no name _3.4.11.21-RXN
   a protein + H2O => a peptide
   Genes: 1933

723. no name _3.4.23.27-RXN
   a protein + H2O => a peptide
   Genes: 1348 or 3621

724. no name _3.4.23.22-RXN
   H2O + a protein => a peptide
   Genes: 6021

725. no name _3.4.24.37-RXN
   a protein + H2O => a peptide
   Genes: 2190

726. no name _3.4.23.21-RXN
   H2O + a protein => a peptide
   Genes: 8274

727. no name ENZRXN66-1608
   an L-arginyl-[tRNAarg] + a protein => a tRNAarg + an N-terminal arginyl-[protein]
   Genes: 8672

728. no name _3.4.24.39-RXN
   a protein + H2O => a peptide
   Genes: 7906

729. no name ENZRXN66-18789
   3-phospho-L-serine + H2O => phosphate (Pi_CCO-CYTOSOL) + L-serine (SER_CCO-CYTOSOL)
   Genes: 1992

730. L-glutamine:tRNA(Gln) ligase (AMP-forming)
   L-glutamine (GLN_CCO-CYTOSOL) + ATP (ATP_CCO-CYTOSOL) + transfer RNA => AMP + diphosphate + an L-glutaminyl-[tRNAgln]
   Genes: 2612

731. lauroyl-CoA peroxisomal permease
   lauroyl-CoA (LAUROYLCOA-CPD_CCO-CYTOSOL) <=> lauroyl-CoA (LAUROYLCOA-CPD_CCO-PERI-BAC)
   Genes: 119

732. peroxisomal fatty-acyl coenzyme A oxidase
   lauroyl-CoA (LAUROYLCOA-CPD_CCO-PERI-BAC) + oxygen (OXYGEN-MOLECULE_CCO-PERI-BAC) => hydrogen peroxide + trans-dodec-2-enoyl-CoA
   Genes: 2155 or 5079

733. enoyl-CoA hydratase
   H2O + trans-dodec-2-enoyl-CoA => (S)-3-hydroxydodecanoyl-CoA
   Genes: 3044

734. C-4 sterol decarboxylase (ERG26)
   4alpha-carboxy-4beta-methyl-5alpha-cholesta-8,24-dien-3beta-ol => CO2 + 4alpha-methyl-zymosterol
   Genes: 6510

735. no name ENZRXN0-7757
   H2O + a phosphate monoester => phosphate (Pi_CCO-PERI-BAC) + an alcohol
   Genes: 5242

736. no name ENZRXN-18976
   a (1rarr4)-beta-D-xylan + H2O => a (1-4)-beta-D-xylan oligosaccharide
   Genes: 2406 or 8063

737. NAD-dependent alcohol dehydrogenase
   D-glyceraldehyde + NADH => NAD+ + glycerol
   Genes: 9266

738. no name ENZRXN-13394
   NAD+ + H2O => AMP + 2 H+ (PROTON_CCO-CYTOSOL) + beta-nicotinamide D-ribonucleotide
   Genes: 9454

739. D-xylose xylohydrolase
   xylan + H2O => D-xylopyranose
   Genes: 6282

740. xylitol:NADP+ oxidoreductase
   NADPH + D-xylopyranose <=> xylitol + NADP+
   Genes: 2915

741. no name ENZRXN-16787
   L-glutamine (GLN_CCO-CYTOSOL) + 2-oxo-3-phenylpropanoate <=> L-phenylalanine (PHE_CCO-CYTOSOL) + 2-oxoglutaramate
   Genes: 8399

742. no name ENZRXN-20784
   L-phenylalanine (PHE_CCO-CYTOSOL) <=> (3S)-beta-phenylalanine
   Genes: 1549

743. L-phenylalanine permease
   L-phenylalanine (PHE_CCO-EXTRACELLULAR) <=> L-phenylalanine (PHE_CCO-CYTOSOL)
   Genes: 4413

744. no name ENZRXN-16812
   H2O + (+)-copalyl diphosphate => ent-16-a-hydroxy-kaurene + diphosphate
   Genes: 7176

745. cellobiose dehydrogenase
   cellobiono-1,5-lactone <=> oxygen (OXYGEN-MOLECULE_CCO-EXTRACELLULAR) + beta-D-cellobiose (CELLOBIOSE_CCO-EXTRACELLULAR)
   Genes: 9144

746. endoglucanase
   beta-D-cellobiose (CELLOBIOSE_CCO-EXTRACELLULAR) => 2 a 1,3-beta-D-glucan + H2O
   Genes: 1256

747. 1,3-beta-glucan glucohydrolase
   a 1,3-beta-D-glucan + H2O => alpha-D-glucopyranose (ALPHA-GLUCOSE_CCO-EXTRACELLULAR)
   Genes: 8706

748. beta-glucosidase
   beta-D-cellobiose (CELLOBIOSE_CCO-EXTRACELLULAR) + H2O => 2 beta-D-glucopyranose (GLC_CCO-EXTRACELLULAR)
   Genes: 1272

749. no name ENZRXN-20497
   L-ornithine (L-ORNITHINE_CCO-CYTOSOL) => L-ornithine (L-ORNITHINE_CCO-MIT-LUM)
   Genes: 2632 or 6840

750. no name ENZRXN0-4261
   S-adenosyl-L-methionine + uridine2552 in 23S rRNA => S-adenosyl-L-homocysteine + H+ (PROTON_CCO-CYTOSOL) + a 2'-O-methyluridine2552 in 23S rRNA
   Genes: 6205

751. nucleoside triphosphatase
   3 H2O + GTP => 3 phosphate (Pi_CCO-CYTOSOL) + guanosine
   Genes: 3143

752. no name ENZRXN-20118
   a cutin + H2O => a cutin monomer
   Genes: 7446

753. no name _3.4.24.59-RXN
   H2O + mitochondrial intermediate protein => an octapeptide + a mature protein
   Genes: 8970

754. long-chain-fatty-acid--CoA ligase 2
   arachidate + ATP (ATP_CCO-PERI-BAC) + CoA => AMP + diphosphate + icosanoyl-CoA (CPD-9965_CCO-PERI-BAC)
   Genes: 9602 or 9791

755. octanoyl-CoA peroxisomal permease
   octanoyl-CoA (CPD-196_CCO-CYTOSOL) <=> octanoyl-CoA (CPD-196_CCO-PERI-BAC)
   Genes: 119

756. 2-hydroxyphenylacetate:CoA ligase
   CoA + ATP (ATP_CCO-PERI-BAC) + 2-hydroxyphenylacetate => AMP + diphosphate + 2-hydroxyphenylacetyl-CoA
   Genes: 3766

757. no name ENZRXN-20718
   a beta-D-mannoside + H2O => beta-D-mannopyranose + a non glycosylated sugar acceptor
   Genes: 5975 or 8773

758. galactosyltransferase
   di-mannosyl-inositol-P-ceramide + UDP-alpha-D-galactose => galactosyl-dimannosyl-inositol-P-ceramide + UDP
   Genes: 8985

759. galactosyltransferase
   galactosyl-dimannosyl-inositol-P-ceramide + UDP-alpha-D-galactose => UDP + digalactosyl-dimannosyl-inositol-P-ceramide
   Genes: 8985

760. galactosyltransferase
   UDP-alpha-D-galactose + digalactosyl-dimannosyl-inositol-P-ceramide => trigalactosyldimannosylinositol-P-ceramide + UDP
   Genes: 8985

761. no name ENZRXN66-19609
   NAD+ + a (3R)-3-hydroxyacyl-CoA => NADH + a 3-oxoacyl-CoA + H+ (PROTON_CCO-CYTOSOL)
   Genes: 5654

762. phenoxyacetate:CoA ligase
   CoA + phenoxyacetate + ATP (ATP_CCO-PERI-BAC) => diphosphate + phenoxyacetyl-CoA + AMP
   Genes: 9654

763. ceramide synthase
   stearoyl-CoA (STEAROYL-COA_CCO-CYTOSOL) + sphinganine (C20) => CoA + cerebrin 2 (comp. C)
   Genes: 7840

764. no name ENZRXN-25266
   2-[4-(methylthio)butyl]-thiohydroximate-O-sulfate <=> S0 + 5-(methylsulfanyl)pentanenitrile + sulfate (SULFATE_CCO-CYTOSOL)
   Genes: 5376

765. biotin synthase
   2 S-adenosyl-L-methionine + dethiobiotin + S0 => 2 2'-deoxyadenosine + biotin + 2 L-methionine (MET_CCO-CYTOSOL)
   Genes: 383 or 387 or 4170

766. no name ENZRXN-19550
   a [biotin-carboxyl-carrier protein monomer] + ATP (ATP_CCO-CYTOSOL) + biotin => diphosphate + H+ (PROTON_CCO-CYTOSOL) + AMP + a biotinylated [BCCP monomer]
   Genes: 3700

767. biotin synthase
   biotin <=> dethiobiotin + S0
   Genes: 3475

768. sulfate permease
   sulfate (SULFATE_CCO-CYTOSOL) <=> sulfate (SULFATE_CCO-EXTRACELLULAR)
   Genes: 2943

769. no name ENZRXN66-19861
   diphosphate + ADP-D-ribose => D-ribose 5-phosphate + ATP (ATP_CCO-CYTOSOL) + H+ (PROTON_CCO-CYTOSOL)
   Genes: 9575

770. no name ENZRXN-18972
   H2O + digallate => 2 gallate + H+ (PROTON_CCO-CYTOSOL)
   Genes: 8741

771. no name ENZRXN0-8152
   H2O + 3-O-beta-D-galactopyranosyl-D-arabinose => D-arabinose + beta-D-galactose (GALACTOSE_CCO-CYTOSOL)
   Genes: 4102

772. galactitol:NADP+ 1-oxidoreductase
   NADPH + beta-D-galactose (GALACTOSE_CCO-CYTOSOL) <=> galactitol + NADP+
   Genes: 2915

773. D-galactose permease
   beta-D-galactose (GALACTOSE_CCO-EXTRACELLULAR) <=> beta-D-galactose (GALACTOSE_CCO-CYTOSOL)
   Genes: 876

774. no name ENZRXN0-7737
   dAMP + H2O => 2'-deoxyadenosine + phosphate (Pi_CCO-PERI-BAC)
   Genes: 8019 or 8020

775. 1,4-alpha-D-glucan glucanohydrolase
   H2O + starch => alpha-D-glucopyranose (ALPHA-GLUCOSE_CCO-CYTOSOL)
   Genes: 4664

776. no name ENZRXN0-6436
   H2O + a 2,3,4-saturated fatty acyl CoA => a 2,3,4-saturated fatty acid + H+ (PROTON_CCO-PERI-BAC) + CoA
   Genes: 1385

777. no name ENZRXN0-8174
   H+ (PROTON_CCO-PERI-BAC) + ATP (ATP_CCO-CYTOSOL) + CoA + a 2,3,4-saturated fatty acid => AMP + H+ (PROTON_CCO-CYTOSOL) + a 2,3,4-saturated fatty acyl CoA + diphosphate
   Genes: 9791

778. no name ENZRXN0-6436
   H2O + a 2,3,4-saturated fatty acyl CoA => a 2,3,4-saturated fatty acid + H+ (PROTON_CCO-CYTOSOL) + CoA
   Genes: 1385

779. no name TRANS-ENZRXN-305
   D-xylose (D-Xylose_CCO-PERI-BAC) + H+ (PROTON_CCO-PERI-BAC) => H+ (PROTON_CCO-CYTOSOL) + D-xylose (D-Xylose_CCO-CYTOSOL)
   Genes: 195 or 3106 or 3298 or 6002 or 608 or 6373 or 6409 or 7841 or 9344 or 9734

780. Transport of L-fucose
   H+ (PROTON_CCO-PERI-BAC) + L-fucose (L-fucoses_CCO-PERI-BAC) => L-fucose (L-fucoses_CCO-CYTOSOL) + H+ (PROTON_CCO-CYTOSOL)
   Genes: 2529

781. no name ENZRXN0-6458
   Zn2+ (ZN+2_CCO-CYTOSOL) + H+ (PROTON_CCO-PERI-BAC) => Zn2+ (ZN+2_CCO-PERI-BAC) + H+ (PROTON_CCO-CYTOSOL)
   Genes: 8032

782. Transport of N-acetylneuraminate
   H+ (PROTON_CCO-PERI-BAC) + N-acetylneuraminate (N-ACETYLNEURAMINATE_CCO-PERI-BAC) => N-acetylneuraminate (N-ACETYLNEURAMINATE_CCO-CYTOSOL) + H+ (PROTON_CCO-CYTOSOL)
   Genes: 9228

783. no name TRANS-ENZRXN-58
   L-lysine (LYS_CCO-PERI-BAC) + H+ (PROTON_CCO-PERI-BAC) => L-lysine (LYS_CCO-CYTOSOL) + H+ (PROTON_CCO-CYTOSOL)
   Genes: 4241 or 7961 or 840 or 9110

784. no name TRANS-ENZRXN-21
   D-galactopyranose (D-galactopyranose_CCO-PERI-BAC) + H+ (PROTON_CCO-PERI-BAC) => D-galactopyranose (D-galactopyranose_CCO-CYTOSOL) + H+ (PROTON_CCO-CYTOSOL)
   Genes: 1382 or 1841 or 3106 or 3460 or 5149 or 608 or 6373 or 7841 or 9030 or 9344

785. no name ENZRXN0-8179
   ATP (ATP_CCO-CYTOSOL) + H+ (PROTON_CCO-PERI-BAC) + CoA + oleate => diphosphate + H+ (PROTON_CCO-CYTOSOL) + oleoyl-CoA + AMP
   Genes: 9791

786. Transport of a manganese ion
   Mn2+ (MN+2_CCO-PERI-BAC) + H+ (PROTON_CCO-PERI-BAC) => Mn2+ (MN+2_CCO-CYTOSOL) + H+ (PROTON_CCO-CYTOSOL)
   Genes: 8377

787. transport of xanthine
   H+ (PROTON_CCO-PERI-BAC) + xanthine (XANTHINE_CCO-PERI-BAC) => xanthine (XANTHINE_CCO-CYTOSOL) + H+ (PROTON_CCO-CYTOSOL)
   Genes: 2195

788. no name ENZRXN-22536
   N-acetyl-beta-neuraminate (CPD0-1123_CCO-PERI-BAC) + H+ (PROTON_CCO-PERI-BAC) => H+ (PROTON_CCO-CYTOSOL) + N-acetyl-beta-neuraminate (CPD0-1123_CCO-CYTOSOL)
   Genes: 9228

789. no name TRANS-ENZRXN-10
   L-arabinose (L-ARABINOSE_CCO-PERI-BAC) + H+ (PROTON_CCO-PERI-BAC) => H+ (PROTON_CCO-CYTOSOL) + L-arabinose (L-ARABINOSE_CCO-CYTOSOL)
   Genes: 1696 or 1841 or 2156 or 3125 or 3294 or 3298 or 3515 or 5149 or 6409 or 649 or 7053 or 7841 or 9030

790. no name ENZRXN0-8176
   CoA + ATP (ATP_CCO-CYTOSOL) + cis-vaccenate + H+ (PROTON_CCO-PERI-BAC) => diphosphate + H+ (PROTON_CCO-CYTOSOL) + AMP + cis-vaccenoyl-CoA
   Genes: 9791

791. no name ENZRXN-13451
   superoxide + 2 H+ (PROTON_CCO-PERI-BAC) => hydrogen peroxide + oxygen (OXYGEN-MOLECULE_CCO-PERI-BAC)
   Genes: 324 or 8563

792. peroxisomal fatty-acyl coenzyme A oxidase
   oxygen (OXYGEN-MOLECULE_CCO-PERI-BAC) + stearoyl-CoA (STEAROYL-COA_CCO-PERI-BAC) => trans-octadec-2-enoyl-CoA + hydrogen peroxide
   Genes: 2155 or 5079

793. enoyl-CoA hydratase
   trans-octadec-2-enoyl-CoA + H2O => (S)-3-hydroxy-stearoyl-CoA
   Genes: 3044

794. peroxisomal fatty-acyl coenzyme A oxidase
   oxygen (OXYGEN-MOLECULE_CCO-PERI-BAC) + nonanoyl-CoA => 2-trans-nonenoyl-CoA + hydrogen peroxide
   Genes: 2155 or 5079

795. enoyl-CoA hydratase
   H2O + 2-trans-nonenoyl-CoA => (3R)-hydroxy-nonanoyl-CoA
   Genes: 3044

796. peroxisomal fatty-acyl coenzyme A oxidase
   3-trans-undecenoyl-CoA + oxygen (OXYGEN-MOLECULE_CCO-PERI-BAC) => 2-trans-undecenoyl-CoA + hydrogen peroxide
   Genes: 2155 or 5079

797. peroxisomal fatty-acyl coenzyme A oxidase
   oxygen (OXYGEN-MOLECULE_CCO-PERI-BAC) + decanoyl-CoA (CPD-10267_CCO-PERI-BAC) => hydrogen peroxide + trans-dec-2-enoyl-CoA
   Genes: 2155 or 5079

798. peroxisomal fatty-acyl coenzyme A oxidase
   palmitoyl-CoA (PALMITYL-COA_CCO-PERI-BAC) + oxygen (OXYGEN-MOLECULE_CCO-PERI-BAC) => trans-hexadec-2-enoyl-CoA + hydrogen peroxide
   Genes: 2155 or 5079

799. Aliphatic-amine oxidase
   an aliphatic amine + oxygen (OXYGEN-MOLECULE_CCO-PERI-BAC) + H2O => hydrogen peroxide + an aldehyde + ammonium (AMMONIUM_CCO-PERI-BAC)
   Genes: 3886

800. Transport of adenine
   H+ (PROTON_CCO-PERI-BAC) + adenine (ADENINE_CCO-PERI-BAC) => H+ (PROTON_CCO-CYTOSOL) + adenine (ADENINE_CCO-CYTOSOL)
   Genes: 601

801. adenine permease
   adenine (ADENINE_CCO-CYTOSOL) <=> adenine (ADENINE_CCO-EXTRACELLULAR)
   Genes: 3732 or 9953

802. no name ENZRXN0-8298
   ATP (ATP_CCO-CYTOSOL) + H+ (PROTON_CCO-PERI-BAC) + palmitoleate + CoA => diphosphate + H+ (PROTON_CCO-CYTOSOL) + palmitoleoyl-CoA + AMP
   Genes: 9791

803. acetyl-CoA C-acyltransferase
   CoA + 6-trans-3-oxo-tridecenoyl-CoA => acetyl-CoA + 3-trans-undecenoyl-CoA
   Genes: 3098 or 701

804. NADPH:ferricytochrome oxidoreductase
   2 an oxidized c-type cytochrome + NADPH => NADP+ + 2 a reduced c-type cytochrome
   Genes: 7969

805. no name ENZRXN-19312
   a guanine9 in tRNA + S-adenosyl-L-methionine => H+ (PROTON_CCO-CYTOSOL) + S-adenosyl-L-homocysteine + an N1-methylguanine9 in tRNA
   Genes: 1867

806. no name RXN-12496
   a carotenoid psi-end group <=> a carotenoid beta-end group
   Genes: 8040

807. no name RXN-13327
   S-adenosyl-L-methionine + an 18S rRNA pseudouridine1191 => H+ (PROTON_CCO-CYTOSOL) + S-adenosyl-L-homocysteine + an 18S rRNA N1-methylpseudouridine1191
   Genes: 1555

808. no name _2.1.1.85-RXN
   S-adenosyl-L-methionine + a [protein]-L-histidine => H+ (PROTON_CCO-CYTOSOL) + S-adenosyl-L-homocysteine + a [protein] Ntau-methyl-histidine
   Genes: 929

809. acetyl-CoA C-acyltransferase
   3-oxoicosanoyl-CoA + CoA => stearoyl-CoA (STEAROYL-COA_CCO-PERI-BAC) + acetyl-CoA
   Genes: 3098 or 701

810. stearoyl-CoA peroxisomal permease
   stearoyl-CoA (STEAROYL-COA_CCO-CYTOSOL) <=> stearoyl-CoA (STEAROYL-COA_CCO-PERI-BAC)
   Genes: 119

811. long-chain-fatty-acid--CoA ligase 2
   CoA + ATP (ATP_CCO-PERI-BAC) + heptadecanoate => heptadecanoyl-CoA (CPD-14723_CCO-PERI-BAC) + AMP + diphosphate
   Genes: 9602 or 9791

812. no name ENZRXN0-2002
   H2O + 2,3-diaminopropanoate => 2 ammonium (AMMONIUM_CCO-CYTOSOL) + pyruvate
   Genes: 8384

813. UDP-glucuronosyltransferase
   UDP-alpha-D-glucuronate => UDP + a beta-D-glucuronoside
   Genes: 1956

814. L-valine permease
   L-valine (VAL_CCO-CYTOSOL) <=> L-valine (VAL_CCO-EXTRACELLULAR)
   Genes: 4413

815. no name ENZRXN66-2528
   a 5-L-glutamyl-[peptide] + an amino acid <=> a 5-L-glutamyl-amino acid + a peptide
   Genes: 592

816. raffinose fructohydrolase
   H2O + raffinose => melibiose + keto-D-fructose (CPD-15382_CCO-EXTRACELLULAR)
   Genes: 2972

817. D-fruktose permease
   keto-D-fructose (CPD-15382_CCO-EXTRACELLULAR) <=> keto-D-fructose (CPD-15382_CCO-CYTOSOL)
   Genes: 876

818. ATP:D-fructose 6-phosphotransferase
   ATP (ATP_CCO-CYTOSOL) + keto-D-fructose (CPD-15382_CCO-CYTOSOL) => ADP (ADP_CCO-CYTOSOL) + beta-D-fructofuranose 6-phosphate
   Genes: 3577 or 3578

819. melibiose galactohydrolase
   H2O + melibiose => alpha-D-glucopyranose (ALPHA-GLUCOSE_CCO-EXTRACELLULAR) + beta-D-galactose (GALACTOSE_CCO-EXTRACELLULAR)
   Genes: 2502 or 3386

820. palmitoyl-CoA peroxisomal permease
   palmitoyl-CoA (PALMITYL-COA_CCO-CYTOSOL) <=> palmitoyl-CoA (PALMITYL-COA_CCO-PERI-BAC)
   Genes: 119

821. L-threonine permease
   L-threonine (THR_CCO-CYTOSOL) <=> L-threonine (THR_CCO-EXTRACELLULAR)
   Genes: 4413

822. dihydroorotate dehydrogenase
   (S)-dihydroorotate + ubiquinone => orotate + an ubiquinol
   Genes: 3058

823. L-aspartate:tRNA(Asp) ligase (AMP-forming)
   L-aspartate (L-ASPARTATE_CCO-MIT-LUM) + transfer RNA + ATP (ATP_CCO-MIT-LUM) => AMP + an L-aspartyl-[tRNAAsn] + diphosphate
   Genes: 5561

824. no name ENZRXN-12183
   H2O + AMP => phosphate (Pi_CCO-CYTOSOL) + adenosine
   Genes: 8019 or 8020

825. no name _3.4.23.35-RXN
   an alpha factor (Alpha-factor_CCO-CYTOSOL) + H2O => a peptide
   Genes: 1016 or 7900

826. maltose glucohydrolase
   H2O + maltose (MALTOSE_CCO-EXTRACELLULAR) => 2 alpha-D-glucopyranose (ALPHA-GLUCOSE_CCO-EXTRACELLULAR)
   Genes: 3951 or 398

827. no name ENZRXNT9-2221
   ATP (ATP_CCO-MIT-LUM) + AMP => 2 ADP (ADP_CCO-MIT-LUM)
   Genes: 2355

828. no name INORGPYROPHOSPHAT-ENZRXN
   H2O + diphosphate => phosphate (Pi_CCO-PERI-BAC) + H+ (PROTON_CCO-PERI-BAC)
   Genes: 1925

829. acetyl-CoA C-acyltransferase
   CoA + 3-oxo-stearoyl-CoA => acetyl-CoA + palmitoyl-CoA (PALMITYL-COA_CCO-PERI-BAC)
   Genes: 3098 or 701

830. no name ENZRXN-2003
   H2O + a uracil in DNA => an apyrimidinic site in DNA + uracil (URACIL_CCO-CYTOSOL)
   Genes: 6190

831. 3-hydroxypalmitoyl-[acyl-carrier-protein] dehydratase
   a (3R)-3-hydroxybutanoyl-[acp] <=> a crotonyl-[acp] + H2O
   Genes: 1215 or 1447 or 2125

832. no name ENZRXN-21545
   glucose (Glucose_CCO-CHLOR-STR) => glucose (Glucose_CCO-CYTOSOL)
   Genes: 2156 or 3125 or 6002 or 895

833. L-homoserine:NAD+ oxidoreductase
   L-aspartate-semialdehyde + NADH => NAD+ + L-homoserine
   Genes: 4780

834. malate peroxisomal permease
   (S)-malate (MAL_CCO-CYTOSOL) <=> (S)-malate (MAL_CCO-PERI-BAC)
   Genes: 6269

835. thiamin permease
   thiamine (THIAMINE_CCO-CYTOSOL) <=> thiamine (THIAMINE_CCO-EXTRACELLULAR)
   Genes: 155

836. phosphatidylinositol 4-kinase
   an L-1-phosphatidyl-inositol + ATP (ATP_CCO-CYTOSOL) => ADP (ADP_CCO-CYTOSOL) + a 1-phosphatidyl-1D-myo-inositol 4-phosphate
   Genes: 6244

837. ATP:1-phosphatidyl-1D-myo-inositol-4-phosphate 5-phosphotransferase
   a 1-phosphatidyl-1D-myo-inositol 4-phosphate + ATP (ATP_CCO-CYTOSOL) => a 1-phosphatidyl-1D-myo-inositol 4,5-bisphosphate + ADP (ADP_CCO-CYTOSOL)
   Genes: 1567

838. palmitoylcarnitine/carnitine mitochondrial shuttle
   L-palmitoylcarnitine (CPD-419_CCO-CYTOSOL) + L-carnitine (CARNITINE_CCO-MIT-LUM) => L-palmitoylcarnitine (CPD-419_CCO-MIT-LUM) + L-carnitine (CARNITINE_CCO-CYTOSOL)
   Genes: 8043

839. long-chain-fatty-acid--CoA ligase 2
   ATP (ATP_CCO-PERI-BAC) + CoA + pentadecanoate => AMP + pentadecanoyl-CoA (CPD-14724_CCO-PERI-BAC) + diphosphate
   Genes: 9602 or 9791

840. [1,4-(N-Acetyl-beta-D-glucosaminyl)]n glycanohydrolase
   chitin + H2O => N-acetyl-D-glucosamine
   Genes: 4879 or 8091

841. no name ENZRXN0-6526
   alpha-lactose <=> allolactose
   Genes: 4102

842. D-arabinose:NAD+ 1-oxidoreductase
   NAD+ + no name D-arabinofuranose => NADH + D-arabinono-1,4-lactone
   Genes: 7057 or 7062

843. no name ENZRXN0-6265
   H2O + FMN => riboflavin + phosphate (Pi_CCO-PERI-BAC)
   Genes: 968

844. aldehyde dehydrogenase (NAD+)
   H2O + 1-propanal + NAD+ <=> propanoate + NADH
   Genes: 3884 or 5527 or 7927

845. no name ENZRXN0-6260
   H2O + IMP => inosine + phosphate (Pi_CCO-CYTOSOL)
   Genes: 1265

846. no name _2.7.1.109-RXN
   ATP (ATP_CCO-CYTOSOL) + a 3-hydroxy-3-methylglutaryl-CoA reductase <=> ADP (ADP_CCO-CYTOSOL) + a 3-hydroxy-3-methylglutaryl-CoA reductase-phosphate
   Genes: 1997

847. no name ENZRXN-16040
   Na+ (NA+_CCO-IN) => Na+ (NA+_CCO-OUT)
   Genes: 3435 or 4377

848. L-leucine:tRNA(Leu) ligase (AMP-forming)
   L-leucine (LEU_CCO-CYTOSOL) + ATP (ATP_CCO-CYTOSOL) + transfer RNA => AMP + diphosphate + an L-leucyl-[tRNAleu]
   Genes: 8188

849. protoporphyrinogen-IX:oxygen oxidoreductase
   3 O2 mitochondrial + 2 protoporphyrinogen IX => 2 protoporphyrin IX + 6 Water mitochondrion
   Genes: 3857 or 3858

850. no name ENZRXN0-7211
   protoporphyrin IX + Fe+2 mit => PROTOHEME_CCO-MIT-LUM no name + 2 H+ (PROTON_CCO-MIT-LUM)

851. no name
   PROTOHEME_CCO-MIT-LUM no name => heme o

852. cytochrome oxidase assembly factor COX15
   heme o => CPD-13734_CCO-MIT-LUM no name

853. ATP:AMP phosphotransferase
   2 ADP (ADP_CCO-CYTOSOL) <=> ATP (ATP_CCO-CYTOSOL) + AMP
   Genes: 2355

854. no name ENZRXN-18591
   a 3'-half-tRNA molecule with a 5'-OH end + 2 ATP (ATP_CCO-CYTOSOL) + a 5'-half-tRNA molecule with a 2',3'-cyclic phosphate end + H2O => ADP (ADP_CCO-CYTOSOL) + a 2'-phospho-[ligated tRNA] + 2 H+ (PROTON_CCO-CYTOSOL) + diphosphate + AMP
   Genes: 7019

855. no name ENZRXN-19574
   H2O + a phenol sulfate => sulfate (SULFATE_CCO-CYTOSOL) + a phenol + H+ (PROTON_CCO-CYTOSOL)
   Genes: 4441 or 7364 or 8700

856. no name ENZRXN-20246
   a long-chain fatty acid + ATP (ATP_CCO-CYTOSOL) + CoA => AMP + a long-chain acyl-CoA + diphosphate
   Genes: 22 or 9791

857. no name _3.4.14.9-RXN
   H2O + a polypeptide => a tripeptide + a peptide
   Genes: 1348

858. myo-Inositol-hexakisphosphate 3-phosphohydrolase
   phytate => 6 phosphate (Pi_CCO-CYTOSOL) + myo-inositol (MYO-INOSITOL_CCO-CYTOSOL)
   Genes: 5523

859. myo-inositol permease
   myo-inositol (MYO-INOSITOL_CCO-EXTRACELLULAR) <=> myo-inositol (MYO-INOSITOL_CCO-CYTOSOL)
   Genes: 9029 or 9030 or 9031

860. no name ENZRXN-19707
   Glc3Man9GlcNAc2 + H2O => Glc2Man9GlcNAc2 + D-glucopyranose (Glucopyranose_CCO-CYTOSOL)
   Genes: 3527

861. no name ENZRXN66-19600
   pristanate + ATP (ATP_CCO-CYTOSOL) + CoA => pristanoyl-CoA + diphosphate + AMP
   Genes: 3099 or 3473 or 5409

862. (S)-2-acetolactate methylmutase
   (S)-2-acetolactate => 3-hydroxy-3-methyl-2-oxobutanoate
   Genes: 2078 or 2079

863. (R)-2,3-dihydroxy-3-methylbutanoate:NADP+ oxidoreductase (isomerizing)
   3-hydroxy-3-methyl-2-oxobutanoate + NADPH => NADP+ + (2R)-2,3-dihydroxy-3-methylbutanoate
   Genes: 2078 or 2079

864. no name ENZRXN0-7653
   dUMP + H2O => phosphate (Pi_CCO-PERI-BAC) + 2'-deoxyuridine
   Genes: 8019 or 8020

865. no name ENZRXN-17522
   H2O + a 1,2-diacyl-sn-glycerol 3-diphosphate => H+ (PROTON_CCO-PERI-BAC) + a 1,2-diacyl-sn-glycerol 3-phosphate + phosphate (Pi_CCO-PERI-BAC)
   Genes: 3255 or 5485

866. no name _12-ALPHA-L-FUCOSIDASE-RXN
   H2O + methyl-2-alpha-L-fucopyranosyl-beta-D-galactoside => methyl-beta-D-galactoside + L-fucopyranose
   Genes: 4839

867. pyrroline-5-carboxylate reductase
   (3R,5S)-1-pyrroline-3-hydroxy-5-carboxylate + NADPH => NADP+ + trans-4-hydroxy-L-proline
   Genes: 2868

868. no name ENZRXN0-8169
   H2O + D-gluconate 6-phosphate => phosphate (Pi_CCO-CYTOSOL) + D-gluconate
   Genes: 2795

869. C-4 sterol decarboxylase (ERG26)
   4alpha-carboxy-5alpha-cholesta-8,24-dien-3beta-ol => zymosterol + CO2
   Genes: 6510

870. no name ENZRXN66-4410
   an alpha-D-mannoside + H2O => alpha-D-mannopyranose + a non glycosylated sugar acceptor
   Genes: 1949

871. 4-hydroxyphenoxyacetate:CoA ligase
   ATP (ATP_CCO-PERI-BAC) + CoA + 4-hydroxyphenoxyacetate => 4-hydroxyphenoxyacetyl-CoA + AMP + diphosphate
   Genes: 9654

872. lactose galactohydrolase
   H2O + alpha-lactose => beta-D-galactose (GALACTOSE_CCO-EXTRACELLULAR) + alpha-D-glucopyranose (ALPHA-GLUCOSE_CCO-EXTRACELLULAR)
   Genes: 2520 or 280 or 76

873. no name ENZRXN0-7634
   hydrogen peroxide => oxygen (OXYGEN-MOLECULE_CCO-PEROX-LUM) + 2 H2O
   Genes: 7220

874. E3 component of alpha-ketoacid dehydrogenase complexes
   NAD+ + a [lipoyl-carrier protein] N6-dihydrolipoyl-L-lysine => NADH + a [lipoyl-carrier protein]-N6-lipoyl-L-lysine + H+ (PROTON_CCO-CYTOSOL)
   Genes: 1692

875. ATP:NADH 2apos-phosphotransferase
   ATP (ATP_CCO-MIT-LUM) + NADH => NADPH + ADP (ADP_CCO-MIT-LUM)
   Genes: 2260 or 4227

876. proline dehydrogenase
   L-proline (PRO_CCO-MIT-LUM) + NAD+ => NADH + (S)-1-pyrroline-5-carboxylate
   Genes: 7856

877. propanoyl-CoA:carbon-dioxide ligase (ADP-forming)
   CO2 + propanoyl-CoA + ATP (ATP_CCO-CYTOSOL) + H2O => ADP (ADP_CCO-CYTOSOL) + (S)-methylmalonyl-CoA + phosphate (Pi_CCO-CYTOSOL)
   Genes: 9638

878. no name ENZRXN0-7757
   a phosphate monoester + H2O => an alcohol + phosphate (Pi_CCO-CYTOSOL)
   Genes: 5242

879. no name ENZRXN-13016
   hydrogen cyanide + thiosulfate => sulfite + thiocyanate + 2 H+ (PROTON_CCO-CYTOSOL)
   Genes: 5969

880. no name _3.2.1.50-RXN
   an N-acetyl-alpha-D-glucosaminide + H2O => N-acetyl-alpha-D-glucosamine + a non glycosylated sugar acceptor
   Genes: 2088

881. no name ENZRXN-19412
   H2O + an L-cysteine-S-conjugate => ammonium (AMMONIUM_CCO-CYTOSOL) + pyruvate + a thiol
   Genes: 8399

882. no name _3.2.1.113-RXN
   H2O + a (mannosyl)9-(N-acetylglucosaminyl)2 => a (mannosyl)8-(N-acetylglucosaminyl)2 + D-mannose (MANNOSE_CCO-CYTOSOL)
   Genes: 2536 or 331 or 9216

883. ATP:D-mannose 6-phosphotransferase
   ATP (ATP_CCO-CYTOSOL) + D-mannose (MANNOSE_CCO-CYTOSOL) => alpha-D-mannopyranose 6-phosphate + ADP (ADP_CCO-CYTOSOL)
   Genes: 3577 or 3578

884. 5-methyltetrahydrofolate:L-homocysteine S-methyltransferase
   an N5-methyl-tetrahydrofolate + L-homocysteine => tetrahydropteroyl mono-L-glutamate (THF_CCO-CYTOSOL) + L-methionine (MET_CCO-CYTOSOL)
   Genes: 3645

885. no name ENZRXN66-18122
   CoA + ATP (ATP_CCO-CYTOSOL) + phytanate => diphosphate + phytanoyl-CoA + AMP
   Genes: 3099

886. no name ENZRXN66-18789
   H2O + 3-phospho-L-serine => phosphate (Pi_CCO-PERI-BAC) + L-serine (SER_CCO-PERI-BAC)
   Genes: 1992

887. lactose galactohydrolase
   H2O + alpha-lactose => alpha-D-glucopyranose (ALPHA-GLUCOSE_CCO-CYTOSOL) + beta-D-galactose (GALACTOSE_CCO-CYTOSOL)
   Genes: 2520 or 280 or 76

888. L-leucine permease
   L-leucine (LEU_CCO-CYTOSOL) <=> L-leucine (LEU_CCO-EXTRACELLULAR)
   Genes: 4413

889. no name _3.1.13.4-RXN
   a mRNA with poly(A) tail + H2O => AMP + an mRNA
   Genes: 8947

890. no name ENZRXN0-7740
   L-histidinol-phosphate + H2O => histidinol + phosphate (Pi_CCO-CYTOSOL)
   Genes: 5674

891. no name RXN-8001
   histidinol + 2 NAD+ + H2O => 3 H+ (PROTON_CCO-CYTOSOL) + 2 NADH + L-histidine (HIS_CCO-CYTOSOL)
   Genes: 330

892. no name ENZRXN0-7726
   UMP + H2O => uridine (URIDINE_CCO-PERI-BAC) + phosphate (Pi_CCO-PERI-BAC)
   Genes: 8019 or 8020

893. no name ENZRXN66-1475
   CoA + O-acetylcarnitine (O-ACETYLCARNITINE_CCO-CYTOSOL) => acetyl-CoA + L-carnitine (CARNITINE_CCO-CYTOSOL)
   Genes: 3231 or 661

894. acetyl-CoA C-acyltransferase
   3-oxopentadecanoyl-CoA + CoA => 6-trans-tridecenoyl-CoA (CPD-15651_CCO-PERI-BAC) + acetyl-CoA
   Genes: 3098 or 701

895. no name ENZRXN0-7653
   dUMP + H2O => phosphate (Pi_CCO-CYTOSOL) + 2'-deoxyuridine
   Genes: 8019 or 8020

896. L-tyrosine permease
   L-tyrosine (TYR_CCO-EXTRACELLULAR) <=> L-tyrosine (TYR_CCO-CYTOSOL)
   Genes: 4413

897. L-tyrosine:tRNA(Tyr) ligase (AMP-forming)
   ATP (ATP_CCO-CYTOSOL) + L-tyrosine (TYR_CCO-CYTOSOL) + transfer RNA => diphosphate + AMP + an L-tyrosyl-[tRNAtyr]
   Genes: 453

898. no name RXN-15419
   dimethylallyl diphosphate + L-tyrosine (TYR_CCO-CYTOSOL) <=> diphosphate + 4-O-dimethylallyl-L-tyrosine
   Genes: 9707

899. no name _6.3.2.25-RXN
   ATP (ATP_CCO-CYTOSOL) + detyrosinated alpha-tubulin + L-tyrosine (TYR_CCO-CYTOSOL) => alpha-tubulin + ADP (ADP_CCO-CYTOSOL) + phosphate (Pi_CCO-CYTOSOL)
   Genes: 4695

900. no name _3.4.11.19-RXN
   a peptide with an N-terminal D-amino acid + H2O => a peptide + a D-amino acid + H+ (PROTON_CCO-CYTOSOL)
   Genes: 7643 or 8385

901. no name ENZRXN-20209
   an N-terminal-(A/S)PK-[protein] + 3 S-adenosyl-L-methionine => 3 H+ (PROTON_CCO-CYTOSOL) + an N terminal N,N,N-trimethyl-(A/S)PK-[protein] + 3 S-adenosyl-L-homocysteine
   Genes: 6721

902. ADP-ribose ribophosphohydrolase
   H2O + ADP-D-ribose => AMP + D-ribose 5-phosphate
   Genes: 9575

903. IPC synthase, mannosyl diphosphorylinositol ceramide synthase
   cerebrin 2 + an L-1-phosphatidyl-inositol => an inositol-phospho-alpha hydroxyphytoceramide
   Genes: 4658

904. no name ENZRXN3O-385
   GDP-alpha-D-mannose + an inositol-phospho-alpha hydroxyphytoceramide => GDP + a mannosyl-inositol-phospho-alpha hydroxyphytoceramide + H+ (PROTON_CCO-CYTOSOL)
   Genes: 1096

905. 2-amino-4-hydroxy-6-(erythro-1,2,3-trihydroxypropyl)dihydropteridine triphosphate phosphohydrolase (alkaline optimum)
   7,8-dihydroneopterin 3'-triphosphate => 3 phosphate (Pi_CCO-CYTOSOL) + 7,8-dihydroneopterin
   Genes: 4129

906. no name ENZRXN-19659
   an alpha-D-glucuronoside + H2O => an alcohol + D-glucopyranuronate
   Genes: 3557

907. no name ENZRXN-21428
   4-methylumbelliferyl glucoside + H2O => D-glucopyranose (Glucopyranose_CCO-CYTOSOL) + 4-methylumbelliferone
   Genes: 4840 or 576 or 9502

908. no name ENZRXN0-7677
   maltoheptaose + H2O => D-glucopyranose (Glucopyranose_CCO-CYTOSOL) + maltohexaose
   Genes: 3951 or 398

909. no name ENZRXN0-7676
   H2O + maltohexaose => D-glucopyranose (Glucopyranose_CCO-CYTOSOL) + maltopentaose
   Genes: 3951 or 398

910. no name ENZRXN0-7675
   H2O + maltopentaose => D-glucopyranose (Glucopyranose_CCO-CYTOSOL) + maltotetraose
   Genes: 3951 or 398

911. no name ENZRXN0-2922
   a guanine46 in tRNA + S-adenosyl-L-methionine => an N7-methylguanine46 in tRNA + S-adenosyl-L-homocysteine
   Genes: 8486

912. no name ENZRXN-2961
   2-deoxy-D-ribose 5-phosphate => acetaldehyde + D-glyceraldehyde 3-phosphate
   Genes: 1839

913. S-adenosyl-L-methionine:tRNAThr (cytosine32-N3)-methyltransferase
   a cytosine32 in tRNAthr + S-adenosyl-L-methionine => S-adenosyl-L-homocysteine + an N3-methylcytosine32 in tRNAthr
   Genes: 5417

914. no name ENZRXN8J2-721
   a plant arabinogalactan type I + H2O => a galactotetraose
   Genes: 2570

915. no name ENZRXNQT-5744
   a beta-D glucoside + H2O => a non glucosylated D-glucose acceptor + D-glucopyranose (Glucopyranose_CCO-PERI-BAC)
   Genes: 1558 or 2723 or 2891 or 3470 or 4233 or 8988

916. 1,4-alpha-D-glucan glucohydrolase
   H2O + a glycogen => alpha-D-glucopyranose (ALPHA-GLUCOSE_CCO-EXTRACELLULAR)
   Genes: 4665

917. NADPH:NAD+ oxidoreductase
   NADH + NADP+ => NADPH + NAD+
   Genes: 9836 or 9837

918. D-mannose permease
   D-mannose (MANNOSE_CCO-EXTRACELLULAR) => D-mannose (MANNOSE_CCO-CYTOSOL)
   Genes: 876

919. no name _3.4.24.56-RXN
   H2O + a polypeptide => a peptide
   Genes: 9915

920. acetyl-CoA C-acyltransferase
   3-oxononanoyl-CoA + CoA => acetyl-CoA + heptanoyl-CoA (CPD-14432_CCO-PERI-BAC)
   Genes: 3098 or 701